MapMan bin: Carbohydrate metabolism > nucleotide sugar biosynthesis > UDP-N-acetylglucosamine biosynthesis > de novo biosynthesis > UDP-N-acetylglucosamine pyrophosphorylase
Species: Glycine max
Database: MapMan bin assignment (MapMan store resource 533)
Identifier: 3.13.9.1.4
Parent bin: Carbohydrate metabolism > nucleotide sugar biosynthesis > UDP-N-acetylglucosamine biosynthesis > de novo biosynthesis

Genes assigned to this bin (2):
- LOC100798881 (UDP-N-acetylglucosamine diphosphorylase 1)
- LOC100816876 (UDP-N-acetylglucosamine diphosphorylase 1)
